Glycine, serine and threonine metabolism in Salinarimonas rosea DSM 21201
Subsystem of EMBL GEMs Salinarimonas rosea DSM 21201, a genome-scale metabolic model of Salinarimonas rosea DSM 21201. It holds 3 reactions and 6 genes.
The model file names no subsystems; reactions are grouped by the subsystem or pathway that their identifiers have in BiGG, VMH, KEGG or MetaCyc, so a group may be only a fragment of its pathway.

- Betaine aldehyde + H2O + NAD+ → Glycine betaine + 2 H+ + NADH in the cytosol. Betaine-aldehyde dehydrogenase (EC 1.2.1.8), encoded by WP_029030674.1 or WP_043539891.1.
- Glycine + H+ + Lipoylprotein → CO2 + S Aminomethyldihydrolipoylprotein in the cytosol. Glycine-cleavage complex (EC 1.4.4.2), encoded by (WP_029030467.1 and WP_029030468.1) or (WP_029030465.1 and WP_029030467.1 and WP_029030468.1).
- L-Serine → H+ + Pyruvate + Ammonia in the cytosol. SER AL (EC 4.3.1.19), encoded by WP_043539572.1.

Genes: WP_029030674.1, WP_043539891.1, WP_029030467.1, WP_029030468.1, WP_029030465.1, WP_043539572.1